Streptomycin biosynthesis in unclassified Faecalibacterium (metagenomic species pangenome msp_0879)
Subsystem of Gut microbiome atlas model msp_0879, a genome-scale metabolic model of unclassified Faecalibacterium (metagenomic species pangenome msp_0879). It holds 6 reactions.
The model file names no subsystems; reactions are grouped by the subsystem or pathway that their identifiers have in BiGG, VMH, KEGG or MetaCyc, so a group may be only a fragment of its pathway.

- ATP + D-Glucose → ADP + D-glucose-6-phosphate in the cytosol. ATP:D-glucose 6-phosphotransferase (EC 2.7.1.1, 2.7.1.2), no gene assigned.
- D-glucose-6-phosphate ⇌ Inositol 3-phosphate in the cytosol. 1D-myo-inositol-3-phosphate lyase (isomerizing) (EC 5.5.1.4), no gene assigned.
- H2O + Inositol 3-phosphate → Phosphate + H+ + L-Inositol in the cytosol. 1D-myo-Inositol 3-phosphate phosphahydrolase (EC 3.1.3.25), no gene assigned.
- Glucose-1-phosphate + TTP ⇌ PPi + dTDPglucose in the cytosol. dTTP:alpha-D-glucose-1-phosphate thymidylyltransferase (EC 2.7.7.24, 2.7.7.33), no gene assigned.
- dTDPglucose → H2O + dTDP-4-oxo-6-deoxy-D-glucose in the cytosol. dTDPglucose 4,6-hydro-lyase (EC 4.2.1.46), no gene assigned.
- NADPH + H+ + dTDP-4-oxo-L-rhamnose → NADP + dTDP-rhamnose in the cytosol. dTDP-6-deoxy-L-mannose:NADP+ 4-oxidoreductase (EC 1.1.1.133), no gene assigned.